Pathway: Phosphatidylinositol signaling system - Euwallacea similis
KEGG pathway esim04070
Organism: Euwallacea similis (Eukaryotes > Animals > Insects > Coleoptera)
Projected from a reference pathway through KEGG orthologs, so not all of it need apply to this organism.
Class: Environmental Information Processing > Signal transduction

Reactions:
1D-myo-Inositol 3-phosphate => myo-Inositol. 1D-myo-Inositol 3-phosphate + H2O <=> myo-Inositol + Orthophosphate (R01187, EC 3.1.3.25). Catalysed by myo-inositol-1(or 4)-monophosphatase: 136411923, 136415941, 136415942, 136415943, 136415944.
myo-Inositol + CDP-diacylglycerol => 1-Phosphatidyl-D-myo-inositol. CDP-diacylglycerol + myo-Inositol <=> CMP + 1-Phosphatidyl-D-myo-inositol (R01802, EC 2.7.8.11). Catalysed by CDP-diacylglycerol--inositol 3-phosphatidyltransferase: Pis (136418050).
1-Phosphatidyl-D-myo-inositol => 1,2-Diacyl-sn-glycerol + Inositol 1-phosphate. 1-Phosphatidyl-D-myo-inositol + H2O <=> Inositol 1-phosphate + 1,2-Diacyl-sn-glycerol (R03332, EC 3.1.4.11). Catalysed by phosphatidylinositol phospholipase C, gamma-1: sl (136416513); phosphatidylinositol phospholipase C, beta: Plc21C (136412886), norpA (136417477); phosphatidylinositol phospholipase C, epsilon: 136416220.
Inositol 1-phosphate => myo-Inositol. Inositol 1-phosphate + H2O <=> myo-Inositol + Orthophosphate (R01185, EC 3.1.3.25). Catalysed by myo-inositol-1(or 4)-monophosphatase: 136411923, 136415941, 136415942, 136415943, 136415944.
1,2-Diacyl-sn-glycerol => Phosphatidate. ATP + 1,2-Diacyl-sn-glycerol <=> ADP + Phosphatidate (R02240, EC 2.7.1.107). Catalysed by diacylglycerol kinase (ATP): rdgA (136409916), 136412135, 136416604, Dgkepsilon (136416860), Dgk (136419651).
Phosphatidate => CDP-diacylglycerol. CTP + Phosphatidate <=> Diphosphate + CDP-diacylglycerol (R01799, EC 2.7.7.41). Catalysed by phosphatidate cytidylyltransferase: Gr83 (136414068), Cds (136418296).
1-Phosphatidyl-D-myo-inositol => 1-Phosphatidyl-1D-myo-inositol 4-phosphate. ATP + 1-Phosphatidyl-D-myo-inositol <=> ADP + 1-Phosphatidyl-1D-myo-inositol 4-phosphate (R03361, EC 2.7.1.67). Catalysed by phosphatidylinositol 4-kinase A: Pi4KIIIalpha (136418505); phosphatidylinositol 4-kinase type 2: Pi4KIIalpha (136416985); phosphatidylinositol 4-kinase B: fwd (136416280).
1-Phosphatidyl-1D-myo-inositol 4-phosphate => 1-Phosphatidyl-D-myo-inositol 4,5-bisphosphate. ATP + 1-Phosphatidyl-1D-myo-inositol 4-phosphate <=> ADP + 1-Phosphatidyl-D-myo-inositol 4,5-bisphosphate (R03469, EC 2.7.1.68). Catalysed by 1-phosphatidylinositol-4-phosphate 5-kinase: PIP5K59B (136413832).
1-Phosphatidyl-D-myo-inositol 4,5-bisphosphate => D-myo-Inositol 1,4,5-trisphosphate + 1,2-Diacyl-sn-glycerol. 1-Phosphatidyl-D-myo-inositol 4,5-bisphosphate + H2O <=> D-myo-Inositol 1,4,5-trisphosphate + 1,2-Diacyl-sn-glycerol (R03435, EC 3.1.4.11). Catalysed by phosphatidylinositol phospholipase C, gamma-1: sl; phosphatidylinositol phospholipase C, beta: Plc21C, norpA; phosphatidylinositol phospholipase C, epsilon: 136416220.
D-myo-Inositol 1,4,5-trisphosphate => 1D-myo-Inositol 1,4-bisphosphate. D-myo-Inositol 1,4,5-trisphosphate + H2O <=> 1D-myo-Inositol 1,4-bisphosphate + Orthophosphate (R03394, EC 3.1.3.56). Catalysed by inositol polyphosphate 5-phosphatase INPP5A: 5PtaseI (136413419).
1D-myo-Inositol 1,4-bisphosphate => myo-Inositol 4-phosphate. 1D-myo-Inositol 1,3,4-trisphosphate + H2O <=> D-myo-Inositol 3,4-bisphosphate + Orthophosphate (R03427, EC 3.1.3.57). Catalysed by inositol polyphosphate 1-phosphatase: Ipp (136415925).
myo-Inositol 4-phosphate => myo-Inositol. myo-Inositol 4-phosphate + H2O <=> myo-Inositol + Orthophosphate (R01186, EC 3.1.3.25). Catalysed by myo-inositol-1(or 4)-monophosphatase: 136411923, 136415941, 136415942, 136415943, 136415944.
D-myo-Inositol 1,4,5-trisphosphate => 1D-myo-Inositol 1,3,4,5-tetrakisphosphate. ATP + D-myo-Inositol 1,4,5-trisphosphate <=> ADP + 1D-myo-Inositol 1,3,4,5-tetrakisphosphate (R03433, EC 2.7.1.127). Catalysed by 1D-myo-inositol-triphosphate 3-kinase: 136414134.
1D-myo-Inositol 1,3,4,5-tetrakisphosphate => 1D-myo-Inositol 1,3,4-trisphosphate. 1D-myo-Inositol 1,3,4,5-tetrakisphosphate + H2O <=> 1D-myo-Inositol 1,3,4-trisphosphate + Orthophosphate (R03430, EC 3.1.3.56). Catalysed by inositol polyphosphate 5-phosphatase INPP5A: 5PtaseI.
1D-myo-Inositol 1,3,4-trisphosphate => D-myo-Inositol 3,4-bisphosphate. 1D-myo-Inositol 1,4-bisphosphate + H2O <=> myo-Inositol 4-phosphate + Orthophosphate (R03393, EC 3.1.3.57). Catalysed by inositol polyphosphate 1-phosphatase: Ipp.
1D-myo-Inositol 1,3,4-trisphosphate => 1D-myo-Inositol 1,3,4,6-tetrakisphosphate. ATP + 1D-myo-Inositol 1,3,4-trisphosphate <=> ADP + 1D-myo-Inositol 1,3,4,6-tetrakisphosphate (R03429, EC 2.7.1.159). Catalysed by inositol-1,3,4-trisphosphate 5/6-kinase / inositol-tetrakisphosphate 1-kinase: 136408094.
1D-myo-Inositol 1,3,4,6-tetrakisphosphate => 1D-myo-Inositol 1,3,4,5,6-pentakisphosphate. ATP + 1D-myo-Inositol 1,3,4,6-tetrakisphosphate <=> ADP + 1D-myo-Inositol 1,3,4,5,6-pentakisphosphate (R03478, EC 2.7.1.140). Catalysed by inositol-polyphosphate multikinase: Ipk2 (136412613).
1D-myo-Inositol 1,3,4,5,6-pentakisphosphate => Phytic acid. Phytic acid + ADP <=> 1D-myo-Inositol 1,3,4,5,6-pentakisphosphate + ATP (R05202, EC 2.7.1.158). Catalysed by inositol-pentakisphosphate 2-kinase: Ipk1 (136409313).
Phytic acid => 1-Diphosinositol pentakisphosphate. ATP + Phytic acid <=> ADP + 1-Diphosinositol pentakisphosphate (R05799, EC 2.7.4.24). Catalysed by inositol-hexakisphosphate/diphosphoinositol-pentakisphosphate 1-kinase: l(1)G0196 (136408033).
1-Diphosinositol pentakisphosphate => 1D-myo-Inositol 1,5-bis(diphosphate) 2,3,4,6-tetrakisphosphate. ATP + 1-Diphosinositol pentakisphosphate <=> ADP + 1D-myo-Inositol 1,5-bis(diphosphate) 2,3,4,6-tetrakisphosphate (R10548, EC 2.7.4.21). Catalysed by inositol-hexakisphosphate 5-kinase: Ip6k (136413621).
Phytic acid => 5-PP-InsP5. ATP + Phytic acid <=> ADP + 5-PP-InsP5 (R09087, EC 2.7.4.21). Catalysed by inositol-hexakisphosphate 5-kinase: Ip6k.
5-PP-InsP5 => 1D-myo-Inositol 1,5-bis(diphosphate) 2,3,4,6-tetrakisphosphate. ATP + 5-PP-InsP5 <=> ADP + 1D-myo-Inositol 1,5-bis(diphosphate) 2,3,4,6-tetrakisphosphate (R08964, EC 2.7.4.24). Catalysed by inositol-hexakisphosphate/diphosphoinositol-pentakisphosphate 1-kinase: l(1)G0196.
1D-myo-Inositol 1,3,4,5-tetrakisphosphate => 1D-myo-Inositol 1,3,4,5,6-pentakisphosphate. ATP + 1D-myo-Inositol 1,3,4,5-tetrakisphosphate <=> ADP + 1D-myo-Inositol 1,3,4,5,6-pentakisphosphate (R10953, EC 2.7.1.151). Catalysed by inositol-polyphosphate multikinase: Ipk2.
D-myo-Inositol 1,4,5-trisphosphate => 1D-myo-Inositol 1,4,5,6-tetrakisphosphate. ATP + D-myo-Inositol 1,4,5-trisphosphate <=> ADP + 1D-myo-Inositol 1,4,5,6-tetrakisphosphate (R05800, EC 2.7.1.151). Catalysed by inositol-polyphosphate multikinase: Ipk2.
1D-myo-Inositol 1,4,5,6-tetrakisphosphate => 1D-myo-Inositol 1,3,4,5,6-pentakisphosphate. ATP + 1D-myo-Inositol 1,4,5,6-tetrakisphosphate <=> ADP + 1D-myo-Inositol 1,3,4,5,6-pentakisphosphate (R05801, EC 2.7.1.151). Catalysed by inositol-polyphosphate multikinase: Ipk2.
1-Phosphatidyl-D-myo-inositol 4,5-bisphosphate => 1-Phosphatidyl-1D-myo-inositol 4-phosphate. 1-Phosphatidyl-D-myo-inositol 4,5-bisphosphate + H2O <=> 1-Phosphatidyl-1D-myo-inositol 4-phosphate + Orthophosphate (R04404, EC 3.1.3.36). Catalysed by inositol polyphosphate 5-phosphatase INPP5B/F: Ocrl (136418669); inositol polyphosphate 5-phosphatase INPP5E: INPP5E (136408790); synaptojanin: Synj (136417316).
1-Phosphatidyl-1D-myo-inositol 4-phosphate => 1-Phosphatidyl-1D-myo-inositol 3,4-bisphosphate. ATP + 1-Phosphatidyl-1D-myo-inositol 4-phosphate <=> ADP + 1-Phosphatidyl-1D-myo-inositol 3,4-bisphosphate (R05795, EC 2.7.1.154). Catalysed by phosphatidylinositol-4-phosphate 3-kinase: Pi3K68D (136415078); phosphoinositide-3-kinase regulatory subunit alpha/beta/delta: Pi3K21B (136417182).
1-Phosphatidyl-1D-myo-inositol 3-phosphate => 1-Phosphatidyl-D-myo-inositol. 1-Phosphatidyl-1D-myo-inositol 3-phosphate + H2O <=> 1-Phosphatidyl-D-myo-inositol + Orthophosphate (R03363, EC 3.1.3.67). Catalysed by phosphatidylinositol-3,4,5-trisphosphate 3-phosphatase and dual-specificity protein phosphatase PTEN: 136414872.
1-Phosphatidyl-D-myo-inositol => 1-Phosphatidyl-1D-myo-inositol 3-phosphate. ATP + 1-Phosphatidyl-D-myo-inositol <=> ADP + 1-Phosphatidyl-1D-myo-inositol 3-phosphate (R03362, EC 2.7.1.137, 2.7.1.154). Catalysed by phosphatidylinositol 3-kinase: Pi3K59F (136413027); phosphatidylinositol-4-phosphate 3-kinase: Pi3K68D; phosphoinositide-3-kinase regulatory subunit alpha/beta/delta: Pi3K21B.
1-Phosphatidyl-1D-myo-inositol 3-phosphate => 1-Phosphatidyl-1D-myo-inositol 3,5-bisphosphate. ATP + 1-Phosphatidyl-1D-myo-inositol 3-phosphate <=> ADP + 1-Phosphatidyl-1D-myo-inositol 3,5-bisphosphate (R05802, EC 2.7.1.150). Catalysed by 1-phosphatidylinositol-3-phosphate 5-kinase: fab1 (136411240).
1-Phosphatidyl-1D-myo-inositol 3,5-bisphosphate => 1-Phosphatidyl-1D-myo-inositol 5-phosphate. 1-Phosphatidyl-1D-myo-inositol 3,5-bisphosphate + H2O <=> 1-Phosphatidyl-1D-myo-inositol 5-phosphate + Orthophosphate (R10928, EC 3.1.3.95). Catalysed by myotubularin-related protein 1/2: mtm (136408917); myotubularin-related protein 3/4: 136419553; myotubularin-related protein 6/7/8: Mtmr6 (136408611); myotubularin-related protein 14: EDTP (136409351).
1-Phosphatidyl-1D-myo-inositol 5-phosphate => 1-Phosphatidyl-D-myo-inositol 4,5-bisphosphate. ATP + 1-Phosphatidyl-1D-myo-inositol 5-phosphate <=> ADP + 1-Phosphatidyl-D-myo-inositol 4,5-bisphosphate (R05803, EC 2.7.1.149). Catalysed by 1-phosphatidylinositol-5-phosphate 4-kinase: PIP4K (136418484).
1-Phosphatidyl-D-myo-inositol 4,5-bisphosphate => Phosphatidylinositol-3,4,5-trisphosphate. ATP + 1-Phosphatidyl-D-myo-inositol 4,5-bisphosphate <=> ADP + Phosphatidylinositol-3,4,5-trisphosphate (R04545, EC 2.7.1.153). Catalysed by phosphatidylinositol-4,5-bisphosphate 3-kinase catalytic subunit alpha/beta/delta: Pi3K92E (136410122); phosphoinositide-3-kinase regulatory subunit alpha/beta/delta: Pi3K21B.
Phosphatidylinositol-3,4,5-trisphosphate => 1-Phosphatidyl-D-myo-inositol 4,5-bisphosphate. Phosphatidylinositol-3,4,5-trisphosphate + H2O <=> 1-Phosphatidyl-D-myo-inositol 4,5-bisphosphate + Orthophosphate (R04513, EC 3.1.3.67). Catalysed by phosphatidylinositol-3,4,5-trisphosphate 3-phosphatase and dual-specificity protein phosphatase PTEN: 136414872.
1-Phosphatidyl-D-myo-inositol 4,5-bisphosphate => 1-Phosphatidyl-1D-myo-inositol 5-phosphate. 1-Phosphatidyl-D-myo-inositol 4,5-bisphosphate + H2O <=> 1-Phosphatidyl-1D-myo-inositol 5-phosphate + Orthophosphate (R08981, EC 3.1.3.78). Catalysed by phosphatidylinositol-4,5-bisphosphate 4-phosphatase: 136412222.
Phosphatidylinositol-3,4,5-trisphosphate => 1-Phosphatidyl-1D-myo-inositol 3,4-bisphosphate. Phosphatidylinositol-3,4,5-trisphosphate + H2O <=> 1-Phosphatidyl-1D-myo-inositol 3,4-bisphosphate + Orthophosphate (R09827, EC 3.1.3.36). Catalysed by inositol polyphosphate 5-phosphatase INPP5B/F: Ocrl; inositol polyphosphate 5-phosphatase INPP5E: INPP5E; synaptojanin: Synj.
1-Phosphatidyl-1D-myo-inositol 4-phosphate => 1,2-Diacyl-sn-glycerol + 1D-myo-Inositol 1,4-bisphosphate. 1-Phosphatidyl-1D-myo-inositol 4-phosphate + H2O <=> 1D-myo-Inositol 1,4-bisphosphate + 1,2-Diacyl-sn-glycerol (R10952, EC 3.1.4.11). Catalysed by phosphatidylinositol phospholipase C, gamma-1: sl; phosphatidylinositol phospholipase C, beta: Plc21C, norpA; phosphatidylinositol phospholipase C, epsilon: 136416220.
1-Phosphatidyl-1D-myo-inositol 4-phosphate => 1-Phosphatidyl-D-myo-inositol. 1-Phosphatidyl-1D-myo-inositol 4-phosphate + H2O <=> 1-Phosphatidyl-D-myo-inositol + Orthophosphate (R11680, EC 3.1.3.-). Catalysed by phosphatidylinositol 4-phosphatase: Sac1 (136414900); phosphatidylinositol 4-phosphatase: sp3 (136409814).
1-Phosphatidyl-D-myo-inositol => 1-Phosphatidyl-1D-myo-inositol 5-phosphate. ATP + 1-Phosphatidyl-D-myo-inositol <=> ADP + 1-Phosphatidyl-1D-myo-inositol 5-phosphate (R10951, EC 2.7.1.150). Catalysed by 1-phosphatidylinositol-3-phosphate 5-kinase: fab1.

Other genes on the map:
136415628: putative inositol monophosphatase 3 [K15759; EC 3.1.3.7]
Itpr (136409559): (RefSeq) inositol 1,4,5-trisphosphate receptor isoform X1 [K04958]
Pkc53E (136419495): (RefSeq) protein kinase C, brain isozyme isoform X1 [K02677; EC 2.7.11.13]
Cam (136410416): (RefSeq) calmodulin [K02183]
136412347: calmodulin-like isoform X1 [K02183]
136413661: calmodulin-like isoform X1 [K02183]
136413828: calmodulin-like protein 4 [K02183]
